NAD Metabolism in Puniceibacterium sediminis DSM 29052
Subsystem of EMBL GEMs Puniceibacterium sediminis DSM 29052, a genome-scale metabolic model of Puniceibacterium sediminis DSM 29052. It holds 5 reactions and 4 genes.
The model file names no subsystems; reactions are grouped by the subsystem or pathway that their identifiers have in BiGG, VMH, KEGG or MetaCyc, so a group may be only a fragment of its pathway.

1. Nicotinate-mononucleotide adenylyltransferase, EC 6.3.5.1
   ATP + Deamino-NAD+ + L-Glutamine + H2O -> AMP + L-Glutamate + H+ + NAD+ + Diphosphate  (cytosol)
   Genes: WP_089273506.1

2. Nicotinamide ribonucleotide phosphohydrolase, EC 3.1.3.5
   H2O + NMN -> Phosphate + N Ribosylnicotinamide C11H15N2O5  (cytosol)
   Genes: WP_089268851.1 or WP_089272159.1

3. Purine nucleoside phosphorylase, EC 2.4.2.1
   Phosphate + N Ribosylnicotinamide C11H15N2O5 <-> H+ + Nicotinamide + Alpha-D-Ribose 1-phosphate  (cytosol)
   Genes: WP_089270083.1

4. Nucleotide phosphatase, EC 2.4.2.1
   H+ + Nicotinate + Alpha-D-Ribose 1-phosphate -> Phosphate + Nicotinate D-ribonucleoside  (cytosol)

5. Nicotinate D-ribonucleotide synthase (ATP), EC 2.7.1.173
   ATP + Nicotinate D-ribonucleoside -> ADP + H+ + Nicotinate D-ribonucleotide  (cytosol)
   Genes: WP_089268851.1 or WP_089272159.1